Organism: Nostoc punctiforme PCC 73102. Proteins placed by automatic annotation (unreviewed entries).

Sub-pathway: 2-hydroxy-3-oxobutyl phosphate from D-ribulose 5-phosphate
Step 1 of 1: 3,4-dihydroxy-2-butanone-4-phosphate synthase (EC 4.1.99.12); GTP cyclohydrolase II (EC 3.5.4.25). Genes: ribBA (Npun_R3506, B2J1R0)
  D-ribulose 5-phosphate = (2S)-2-hydroxy-3-oxobutyl phosphate + formate + H(+) [RHEA:18457]
  GTP + 4 H2O = 2,5-diamino-6-hydroxy-4-(5-phosphoribosylamino)-pyrimidine + formate + 2 phosphate + 3 H(+) [RHEA:23704]

Sub-pathway: 5-amino-6-(D-ribitylamino)uracil from GTP
Step 2 of 4: diaminohydroxyphosphoribosylaminopyrimidine deaminase (EC 3.5.4.26); 5-amino-6-(5-phosphoribosylamino)uracil reductase (EC 1.1.1.193). Genes: Npun_F0008 (B2J2B9)
  2,5-diamino-6-hydroxy-4-(5-phosphoribosylamino)-pyrimidine + H2O + H(+) = 5-amino-6-(5-phospho-D-ribosylamino)uracil + NH4(+) [RHEA:21868]
  5-amino-6-(5-phospho-D-ribitylamino)uracil + NADP(+) = 5-amino-6-(5-phospho-D-ribosylamino)uracil + NADPH + H(+) [RHEA:17845]

Sub-pathway: riboflavin from 2-hydroxy-3-oxobutyl phosphate and 5-amino-6-(D-ribitylamino)uracil
Step 1 of 2: 6,7-dimethyl-8-ribityllumazine synthase (EC 2.5.1.78). Genes: ribH (Npun_R0283, B2J4U6)
  (2S)-2-hydroxy-3-oxobutyl phosphate + 5-amino-6-(D-ribitylamino)uracil = 6,7-dimethyl-8-(1-D-ribityl)lumazine + phosphate + 2 H2O + H(+) [RHEA:26152]

Pathway: riboflavin biosynthesis (cofactor biosynthesis) in Nostoc punctiforme PCC 73102.
